Organism: Arabidopsis lyrata
Source: PlantRegMap
Method: promoter scan with the factor's binding motif, no further support

Genes with the motif in their promoter (608):
311286, 311313, 311904, 312925, 313077, 313121, 314222, 314925, 315892, 316160, 316181, 316788, 317410, 317861, 318010, 318572, 318673, 319057, 319227, 320989, 321080, 321719, 322019, 322491, 322499,
322539, 322676, 324027, 324657, 324794, 326382, 327303, 328326, 328341, 328350, 331037, 331733, 331859, 332756, 333229, 333392, 333980, 335341, 335400, 335636, 335936, 337380, 337783, 338501, 338526,
338779, 342684, 342735, 343134, 343200, 343209, 343509, 346451, 346452, 346453, 346455, 347138, 348313, 348673, 349378, 349656, 349983, 350903, 351855, 351886, 352125, 353102, 353131, 353556, 353562,
354010, 354749, 354756, 355133, 355323, 355506, 355897, 357356, 358009, 358185, 358356, 358798, 470095, 470213, 470633, 470704, 470784, 470871, 471717, 471787, 471894, 472154, 472320, 472352, 472554,
472612, 472926, 473063, 473362, 473382, 473413, 473464, 473486, 473638, 474031, 474163, 474437, 474539, 474572, 474658, 474670, 474673, 474798, 474925, 475007, 475086, 475202, 475320, 475432, 475684,
475766, 475991, 476027, 476275, 476489, 476529, 476670, 476752, 476935, 477027, 477045, 477059, 477352, 477353, 477452, 477510, 478259, 478277, 478407, 478435, 478475, 478612, 478722, 478723, 478822,
478882, 478948, 479216, 479295, 479304, 479344, 479345, 479469, 479510, 479732, 479743, 479891, 480844, 480954, 481072, 481207, 481239, 481294, 481397, 481450, 481454, 481873, 481909, 482315, 482428,
482439, 482542, 483124, 483125, 483392, 483782, 483869, 484032, 484188, 484379, 484388, 484760, 484762, 484807, 484972, 485078, 485337, 485378, 485440, 485917, 485940, 486095, 486131, 486213, 486308,
486469, 486660, 486715, 486759, 486907, 486984, 487251, 487310, 487312, 487332, 487367, 487368, 487437, 487657, 487793, 487843, 487896, 487985, 488406, 488450, 488489, 488708, 488711, 488761, 488766,
488945, 489037, 489361, 489512, 489646, 489653, 489689, 489752, 489762, 489792, 489850, 489877, 489982, 490023, 490270, 490275, 490420, 490488, 490543, 490823, 490852, 491623, 492297, 492327, 492444,
492478, 492557, 492685, 492692, 492693, 492714, 492815, 492896, 493100, 493205, 493415, 493457, 493490, 493535, 493748, 493915, 494329, 494572, 494955, 495199, 495988, 496002, 496651, 496834, 496869,
496879, 497011, 497012, 497161, 497521, 887453, 887541, 887585, 888084, 888440, 888473, 889167, 890299, 890387, 890398, 891028, 891098, 891237, 891799, 892077, 892751, 893008, 894063, 894397, 894405,
894667, 895453, 895592, 895882, 895886, 896454, 896627, 896724, 896728, 896947, 897242, 897248, 897321, 897584, 897736, 897870, 898355, 898991, 899104, 899199, 900007, 900288, 900320, 900354, 900701,
900741, 900750, 901830, 902183, 902344, 902855, 902963, 903082, 903316, 903317, 905056, 905735, 905736, 906088, 906196, 906423, 906489, 907056, 907180, 908129, 908179, 908890, 909198, 909435, 909840,
911029, 911072, 911119, 911955, 912113, 912504, 912544, 912586, 913003, 913131, 913182, 913285, 913383, 913407, 913458, 913538, 913642, 914646, 914841, 915170, 915420, 915450, 915586, 915600, 915980,
916200, 916260, 916778, 916881, 917136, 918482, 918714, 919005, 919226, 919288, 919305, 919353, 919517, 919955, 920022, 920029, 920108, 920600, 920737, 920833, 921198, 921480, 921545, 921635, 921752,
921760, 921807, 921808, 922003, 922054, 922214, 922217, 922408, 922444, 922945, 922954, 923100, 923101, 923528, 923563, 923636, 923687, 923752, 923753, 924040, 924260, 924347, 924516, 925110, 925117,
925191, 925420, 925888, 926455, 926523, 926644, 926783, 926990, 927380, 927390, 927447, 927551, 927697, 928206, 928251, 928623, 928806, 928821, 929064, 929111, 929176, 929301, 929337, 929790, 929883,
929884, 929977, 930126, 930138, 930286, 930310, 930349, 930395, 930455, 930544, 930912, 931076, 931256, 931258, 931405, 931537, 931833, 931853, 931993, 931999, 932001, 932008, 932028, 932329, 932472,
932524, 932548, 932584, 932616, 932684, 932766, 932927, 933018, 933437, 933703, 933791, 933891, 934288, 934322, 934323, 934969, 935362, 935619, 935623, 935642, 935792, 935868, 936020, 936036, 936051,
936202, 936327, 936501, 936592, 936653, 936661, 936729, 936809, 937251, 937649, 937716, 938052, 938107, 938137, 938193, 939034, 939086, 939208, 939308, 939527, 939966, 940170, 940242, 940275, 940330,
940448, 940531, 940624, 940749, 940920, 941373, 941407, 941410, 941659, 941687, 941819, 941935, 942024, 942071, 942372, 942479, 942490, 942872, 942918, 942928, 942959, 943168, 943255, 943390, 943587,
943604, 943961, 944158, 944205, 944491, 944513, 944515, 944648, 944690, 945138, 945279, 945842, 946041, 946141, 946201, 946651, 946877, 947286, 947452, 947855, 947934, 948071, 948090, 948172, 948191,
948398, 948432, 948445, 948446, 948472, 948708, 948854, 949069, 949095, 949173, 949223, 949384, 949467, 949811, 949921, 949996, 949999, 950217, 950310, 950433, 950670, 950873, 951069, 951366, 951489,
951661, 951681, 951754, 952184, 952328, 952511, 952512, 952623

Regulon: 483400 targets
